Lysine degradation in Aliivibrio sp.
Subsystem of Aliivibrio_sp__A37_bc81__testmultiplegenomes_RAST_fbamodel_SEED_model (TheMEMOLab/SalmonMicrobialGenomeAtlas_SMGA), a genome-scale metabolic model of Aliivibrio sp.. It holds 8 reactions and 7 genes.
The model file names no subsystems; reactions are grouped by the subsystem or pathway that their identifiers have in BiGG, VMH, KEGG or MetaCyc, so a group may be only a fragment of its pathway.

1. Butanoyl-CoA:(acceptor) 2,3-oxidoreductase (rxn00868_c0), EC 1.3.1.44, 1.3.8.1
   NADH + H+ + Crotonyl-CoA -> NAD + Butyryl-CoA  (cytosol_0)
   Genes: Aliivibrio_sp._A37_bc81__testmultiplegenomes.RAST.CDS.287

2. L lysine carboxy lyase cadaverine forming (rxn00322_c0), EC 4.1.1.18
   L-Lysine + H+ -> CO2 + Cadaverine  (cytosol_0)
   Genes: Aliivibrio_sp._A37_bc81__testmultiplegenomes.RAST.CDS.1536

3. L-lysine,NADPH:oxygen oxidoreductase (6-hydroxylating) (rxn00311_c0), EC 1.14.13.59
   NADPH + O2 + L-Lysine -> H2O + NADP + N6-Hydroxy-L-lysine  (cytosol_0)
   Genes: Aliivibrio_sp._A37_bc81__testmultiplegenomes.RAST.CDS.3955 or Aliivibrio_sp._A37_bc81__testmultiplegenomes.RAST.CDS.3955

4. Acetyl-CoA:N6-hydroxy-L-lysine 6-acetyltransferase (rxn02266_c0), EC 2.3.1.102
   Acetyl-CoA + N6-Hydroxy-L-lysine -> CoA + N6-Acetyl-N6-hydroxylysine  (cytosol_0)
   Genes: Aliivibrio_sp._A37_bc81__testmultiplegenomes.RAST.CDS.3953 or Aliivibrio_sp._A37_bc81__testmultiplegenomes.RAST.CDS.3953

5. N2-citryl-N6-acetyl-N6-hydroxy-L-lysine:N6-acetyl-N6-hydroxy-L-lysine ligase (AMP-forming) (rxn40000_c0), EC 6.3.2.39
   ATP + N6-Acetyl-N6-hydroxylysine + 2-[2-({(1S)-5-[acetyl(hydroxy)amino]-1-carboxylatopentyl}amino)-2-oxoethyl]-2-hydroxysuccinate <-> PPi + AMP + 2 H+ + Aerobactin  (cytosol_0)
   Genes: Aliivibrio_sp._A37_bc81__testmultiplegenomes.RAST.CDS.3954

6. citrate:N6-acetyl-N6-hydroxy-L-lysine ligase (AMP-forming) (rxn39999_c0), EC 6.3.2.38
   ATP + Citrate + N6-Acetyl-N6-hydroxylysine <-> PPi + AMP + 2 H+ + 2-[2-({(1S)-5-[acetyl(hydroxy)amino]-1-carboxylatopentyl}amino)-2-oxoethyl]-2-hydroxysuccinate  (cytosol_0)
   Genes: Aliivibrio_sp._A37_bc81__testmultiplegenomes.RAST.CDS.3952

7. 6-Amino-2-oxohexanoate cyclation (rxn02916_c0)
   2-Oxo-6-aminocaproate -> H2O + H+ + delta1-Piperideine-2-carboxylate  (cytosol_0)
   Genes: unknown gene

8. L-Lysine 2,3-aminomutase (rxn00321_c0), EC 5.4.3.2
   L-Lysine <-> L-beta-Lysine  (cytosol_0)
   Genes: Aliivibrio_sp._A37_bc81__testmultiplegenomes.RAST.CDS.1823